1,4-dihydroxy-2-naphthoate biosynthesis in Christiangramia sabulilitoris

Class: Quinol/quinone metabolism. Proteins placed by automatic annotation (unreviewed entries).

Sub-pathway: 1,4-dihydroxy-2-naphthoate from chorismate
Step 2 of 7: 2-succinyl-5-enolpyruvyl-6-hydroxy-3-cyclohexene-1-carboxylic-acid synthase (EC 2.2.1.9). Genes: menD (FGM01_07015, A0A550I2H8)
  isochorismate + 2-oxoglutarate + H(+) = 5-enolpyruvoyl-6-hydroxy-2-succinyl-cyclohex-3-ene-1-carboxylate + CO2 [RHEA:25593]
Step 6 of 7: 1,4-dihydroxy-2-naphthoyl-CoA synthase (EC 4.1.3.36). Genes: menB (FGM01_06990, A0A550I2E7)
  2-succinylbenzoyl-CoA + H(+) = 1,4-dihydroxy-2-naphthoyl-CoA + H2O [RHEA:26562]
